# Pentose and glucuronate interconversions - Methylophilus sp. TWE2
KEGG pathway meu00040
Organism: Methylophilus sp. TWE2 (Prokaryotes > Bacteria > Betaproteobacteria > Methylophilus)
Projected from a reference pathway through KEGG orthologs, so not all of it need apply to this organism.
Class: Metabolism > Carbohydrate metabolism

Reactions:
  D-Glucose 1-phosphate => UDP-glucose. UTP + D-Glucose 1-phosphate <=> Diphosphate + UDP-glucose (R00289, EC 2.7.7.9). Catalysed by UTP--glucose-1-phosphate uridylyltransferase: ACJ67_06490; UTP---glucose-1-phosphate uridylyltransferase: ACJ67_11440.
  D-Ribulose 5-phosphate <=> D-Xylulose 5-phosphate (R01529, EC 5.1.3.1). Catalysed by ribulose-phosphate 3-epimerase: ACJ67_14195.
  D-Ribulose 1-phosphate <=> Glycerone phosphate + Glycolaldehyde (R12696, EC 4.1.2.17). Catalysed by L-fuculose-phosphate aldolase: ACJ67_10605.
